Acetyl-CoA biosynthesis in Christensenella minuta

Class: Metabolic intermediate biosynthesis. Proteins placed by automatic annotation (unreviewed entries).

Sub-pathway: acetyl-CoA from acetate
Step 1 of 2: acetate kinase (EC 2.7.2.1). Genes: ackA (HMPREF3293_02398, A0A136Q372)
  acetate + ATP = acetyl phosphate + ADP [RHEA:11352]
